Organism: Amborella trichopoda

Inferred computationally, by protein orthology, from the curated rice pathway; names of forms and residue numbers follow that pathway's proteins.

Steps in order:

Step 1: alpha,alpha-trehalose-phosphate synthase (UDP-forming)
Inputs: G6P + UDP-Glc
Outputs: UDP + αα-T6P + H+
Compartment: cytosol
Catalyst: alpha,alpha-trehalose-phosphate synthase (UDP-forming), alpha,alpha-trehalose-phosphate synthase (UDP-forming) activity (EC 2.4.1.15)
Where:
  G6P = alpha-D-glucose 6-phosphate(2-)
  UDP-Glc = UDP-alpha-D-glucose(2-)
  αα-T6P = alpha,alpha-trehalose 6-phosphate
  alpha,alpha-trehalose-phosphate synthase (UDP-forming) = any of LOC18439556, LOC18448885, AMTR_s00006p00269110, LOC18421793
Next: step 2

Step 2: Trehalose-phosphatase
Inputs: αα-T6P + H2O
Outputs: alpha,alpha'-trehalose + Pi
Compartment: cytosol
Catalyst: TPPG, trehalose-phosphatase activity (EC 3.1.3.12)

Participating genes (5): AMTR_s00006p00269110, LOC18421793, LOC18439556, LOC18448885, TPPG

These steps make up the pathway: Trehalose biosynthesis I
Plant Reactome R-ATR-1119516; GO: trehalose biosynthetic process (GO:0005992)

Parent pathway: Carbohydrate metabolism